S phase

Organism: Vigna angularis
Source: Plant Reactome R-VAN-9675781; GO: mitotic S phase (GO:0000084)

Inferred computationally, by protein orthology, from the curated rice pathway; names of forms and residue numbers follow that pathway's proteins.

Parent pathway: Mitosis
Contains the pathways:
- Synthesis of DNA

Genes (sub-pathways included) (31): LOC108321023, LOC108321043, LOC108327047, LOC108327869, LOC108329116, LOC108329174, LOC108329671, LOC108333860, LOC108335998, LOC108338907, LOC108340513, LOC108341971, LOC108343886, LOC108343897, LOC108346542, LR48_Vigan01g108200, LR48_Vigan01g248100, LR48_Vigan02g155600, LR48_Vigan04g128200, LR48_Vigan04g174400, LR48_Vigan04g176700, LR48_Vigan05g077400, LR48_Vigan05g088200, LR48_Vigan08g140100, LR48_Vigan08g140200, LR48_Vigan08g146700, LR48_Vigan1082s000200, LR48_Vigan10g271700, LR48_Vigan1293s001100, LR48_Vigan205s008400, LR48_Vigan233s000100